Organism: Physcomitrium patens
Source: MapMan bin assignment (PLAZA 5.0)

Component (4):
LOC112286798, LOC112278147, LOC112294456, LOC112286839

GTPase component (1):
LOC112278346

MapMan bin: Protein biosynthesis > mRNA quality control > NMD Nonsense-Mediated Decay > eRF1-eRF3 aberrant mRNA detection complex
Identifier: 17.3.2.1
Parent bin: Protein biosynthesis > mRNA quality control > NMD Nonsense-Mediated Decay
Child terms with annotated genes: Protein biosynthesis > mRNA quality control > NMD Nonsense-Mediated Decay > eRF1-eRF3 aberrant mRNA detection complex > component eRF1 (4); Protein biosynthesis > mRNA quality control > NMD Nonsense-Mediated Decay > eRF1-eRF3 aberrant mRNA detection complex > GTPase component eRF3 (1)
